S-adenosyl-L-methionine biosynthesis in Corynebacterium kalinowskii

Class: Amino-acid biosynthesis. Proteins placed by automatic annotation (unreviewed entries).

Sub-pathway: S-adenosyl-L-methionine from L-methionine
Step 1 of 1: methionine adenosyltransferase (EC 2.5.1.6). Genes: metK (CKALI_06130, A0A6B8VSW5)
  L-methionine + ATP + H2O = S-adenosyl-L-methionine + phosphate + diphosphate [RHEA:21080]
